MapMan bin: Protein homeostasis > autophagy > nucleation complexes
Species: Saccharum spontaneum
Database: MapMan bin assignment (PLAZA 5.0)
Identifier: 19.3.2
Parent bin: Protein homeostasis > autophagy
Child terms with annotated genes: Protein homeostasis > autophagy > nucleation complexes > phosphatidylinositol 3-kinase component VPS34/PI3K (2); Protein homeostasis > autophagy > nucleation complexes > regulatory component VPS30/ATG6 (1); Protein homeostasis > autophagy > nucleation complexes > auxiliary ATG6-stability component TRAF1 (3); Protein homeostasis > autophagy > nucleation complexes > regulatory kinase component VPS15 (2); Protein homeostasis > autophagy > nucleation complexes > complex-I component ATG14 (2); Protein homeostasis > autophagy > nucleation complexes > complex-II component VPS38/UVRAG (8)

Protein homeostasis > autophagy > nucleation complexes > phosphatidylinositol 3-kinase component VPS34/PI3K (2):
Sspon.06G0008460-1A, Sspon.06G0008460-2B

Protein homeostasis > autophagy > nucleation complexes > regulatory component VPS30/ATG6 (1):
Sspon.03G0000210-1A

Protein homeostasis > autophagy > nucleation complexes > auxiliary ATG6-stability component TRAF1 (3):
Sspon.07G0022840-1B, Sspon.07G0004570-2C, Sspon.03G0030670-1B

Protein homeostasis > autophagy > nucleation complexes > regulatory kinase component VPS15 (2):
Sspon.04G0021940-1B Sspon.04G0021940-2C

Protein homeostasis > autophagy > nucleation complexes > complex-I component ATG14 (2):
Sspon.02G0033780-1B, Sspon.02G0033780-2C

Protein homeostasis > autophagy > nucleation complexes > complex-II component VPS38/UVRAG (8):
- Sspon.07G0017310-2B
- Sspon.07G0017310-1P
- Sspon.07G0017310-1A
- Sspon.07G0017310-3D
- Sspon.07G0005320-3C
- Sspon.07G0005320-1A
- Sspon.07G0005320-2B
- Sspon.07G0005320-4D
